Organism: Thellungiella parvula
Source: TparvulaCyc enzyme list, placed on PMN pathways by enzyme name (computationally predicted pathway/genome database)

Steps:
1. glyoxylate + L-alanine <=> glycine + pyruvate (EC 2.6.1.44)
   enzyme: serine--pyruvate aminotransferase, encoded by TP3G26830, TP4G20720, TP1G20750, TP5G25730, TP7G36230

Genes (5): TP3G26830, TP4G20720, TP1G20750, TP5G25730, TP7G36230

This is the pathway glycine biosynthesis III

Identifier: GLYSYN-ALA-PWY
Pathway class: Glycine Biosynthesis
Evidence in the reference record: computational

Summary (from the reference record of this pathway):
General Background

Saccharomyces cerevisiae can biosynthesize glycine via three different pathways.

When the cells are grown with glucose as the carbon source, two alternative pathways operate. In one pathway L-threonine aldolase, encoded by GLY1, produces glycine from L-threonine (which is produced from the glycolytic intermediate oxaloacetate) (see glycine biosynthesis IV). In the other pathway glycine is formed from L-serine (a product of 3-phospho-D-glycerate, another glycolytic intermediate) via two serine hydroxymethyltransferases - a cytosolic enzyme (SHMT2) and a mitochondrial enzyme (SHMT1) (see glycine biosynthesis I). The two isoforms are reported to work in opposite directions, depending on the culture conditions [PMID 9398220].

When the cells are grown with a non-fermentable carbon source, such as ethanol and acetate, glycine is produced from glyoxylate, a product of the glyoxylate cycle, by the enzyme alanine--glyoxylate aminotransferase 1 (see glycine biosynthesis III).

About This Pathway

alanine--glyoxylate aminotransferase 1 is one of three different enzymes used for glycine synthesis in Saccharomyces cerevisiae. This enzyme is active only during growth on non-fermentable carbon sources, and enables Saccharomyces cerevisiae to grow on ethanol as sole carbon source, by alleviating the need for glycolytic intermediates as the precursors for glycine [PMID 14745783].

Alanine--glyoxylate transaminase is widely distributed, and has been documented in archaea, bacteria and eukaryota.
